Myo-inositol biosynthesis in Stentor coeruleus

Class: Polyol metabolism. Proteins placed by automatic annotation (unreviewed entries).

Sub-pathway: myo-inositol from D-glucose 6-phosphate
Step 1 of 2: inositol-3-phosphate synthase (EC 5.5.1.4). Genes: SteCoe_22386 (A0A1R2BMC8), SteCoe_16837 (A0A1R2C0E7), SteCoe_14325 (A0A1R2C6B6), SteCoe_6933 (A0A1R2CNR6)
  D-glucose 6-phosphate = 1D-myo-inositol 3-phosphate [RHEA:10716]
